Bifidobacterium shunt in Candidatus Ureaplasma intestinipullorum
Subsystem of SRR22360838_bin.6 (ParkinsonLab/Chicken_microbiome), a genome-scale metabolic model of Candidatus Ureaplasma intestinipullorum. It holds 13 reactions and 4 genes.
The model file names no subsystems; reactions are grouped by the subsystem or pathway that their identifiers have in BiGG, VMH, KEGG or MetaCyc, so a group may be only a fragment of its pathway.

1. 2-phospho-D-glycerate hydro-lyase (phosphoenolpyruvate-forming), EC 4.2.1.11
   2-Phospho-D-glycerate <-> H2O + Phosphoenolpyruvate  (cytosol)
   Genes: k141_3095_20703_19462

2. 2-Phospho-D-glycerate 2,3-phosphomutase, EC 5.4.2.12
   2-Phospho-D-glycerate <-> 3-Phosphoglycerate  (cytosol)
   Genes: k141_3095_23453_21969

3. ATP:3-phospho-D-glycerate 1-phosphotransferase, EC 2.7.2.3
   ATP + 3-Phosphoglycerate <-> ADP + 1,3-Bisphospho-D-glycerate  (cytosol)
   Genes: k141_15521_7615_8829

4. 3-Phospho-D-erythronate hydro-lyase, EC 4.2.1.11
   3-Phospho-D-erythronate <-> H2O + Phosphoenol-4-deoxy-3-tetrulosonate  (cytosol)
   Genes: k141_3095_20703_19462

5. D-Fructose 6-phosphate:D-glyceraldehyde-3-phosphate glycolaldehyde transferase, EC 2.2.1.1
   Glyceraldehyde3-phosphate + D-fructose-6-phosphate <-> D-Xylulose5-phosphate + D-Erythrose4-phosphate  (cytosol)
   Genes: k141_5174_62070_60169

6. Sedoheptulose-7-phosphate:D-glyceraldehyde-3-phosphate glycolaldehyde transferase, EC 2.2.1.1
   Glyceraldehyde3-phosphate + Sedoheptulose7-phosphate <-> ribose-5-phosphate + D-Xylulose5-phosphate  (cytosol)
   Genes: k141_5174_62070_60169

7. sedoheptulose-7-phosphate:D-glyceraldehyde-3-phosphate glycolaldehydetransferase, EC 2.2.1.1
   ribose-5-phosphate + Aminofructose 6-phosphate <-> Sedoheptulose7-phosphate + Iminoerythrose 4-phosphate  (cytosol)
   Genes: k141_5174_62070_60169

8. D-Sedoheptulose-7-phosphate:thiamin diphosphate glycolaldehydetransferase, EC 2.2.1.1
   Sedoheptulose7-phosphate + TPP <-> ribose-5-phosphate + 2-(1,2-Dihydroxyethyl)-TPP  (cytosol)
   Genes: k141_5174_62070_60169

9. D-xylulose-5-phosphate:thiamin diphosphate glycolaldehydetransferase, EC 2.2.1.1
   D-Xylulose5-phosphate + TPP <-> Glyceraldehyde3-phosphate + 2-(1,2-Dihydroxyethyl)-TPP  (cytosol)
   Genes: k141_5174_62070_60169

10. Sedoheptulose-7-phosphate:D-glyceraldehyde-3-phosphate glycolaldehyde transferase, EC 2.2.1.1
   Glyceraldehyde3-phosphate + Sedoheptulose7-phosphate <-> D-Xylulose5-phosphate + alpha-D-Ribose 5-phosphate  (cytosol)
   Genes: k141_5174_62070_60169

11. beta-D-Fructose 6-phosphate:D-glyceraldehyde-3-phosphate glycolaldehyde transferase, EC 2.2.1.1
   Glyceraldehyde3-phosphate + 6-O-phosphonato-beta-D-fructofuranose <-> D-Xylulose5-phosphate + D-Erythrose4-phosphate  (cytosol)
   Genes: k141_5174_62070_60169

12. sedoheptulose-7-phosphate:D-glyceraldehyde-3-phosphate glycolaldehydetransferase, EC 2.2.1.1
   Aminofructose 6-phosphate + alpha-D-Ribose 5-phosphate <-> Sedoheptulose7-phosphate + Iminoerythrose 4-phosphate  (cytosol)
   Genes: k141_5174_62070_60169

13. D-Sedoheptulose-7-phosphate:thiamin diphosphate glycolaldehydetransferase, EC 2.2.1.1
   Sedoheptulose7-phosphate + TPP <-> 2-(1,2-Dihydroxyethyl)-TPP + alpha-D-Ribose 5-phosphate  (cytosol)
   Genes: k141_5174_62070_60169

Genes: k141_3095_20703_19462, k141_5174_62070_60169, k141_15521_7615_8829, k141_3095_23453_21969